Pathway: Bacterial invasion of epithelial cells - Penicillium psychrofluorescens
KEGG pathway ppsf05100
Organism: Penicillium psychrofluorescens (Eukaryotes > Fungi > Ascomycetes > Eurotiomycetes)
The steps and any description are KEGG's general ones. This genome's genes are matched to them by orthology.
Only part of this genome's gene assignments is listed here.
Class: Human Diseases > Infectious disease: bacterial

Many pathogenic bacteria can invade phagocytic and non-phagocytic cells and colonize them intracellularly, then become disseminated to other cells. Invasive bacteria induce their own uptake by non-phagocytic host cells (e.g. epithelial cells) using two mechanisms referred to as zipper model and trigger model. Listeria, Staphylococcus, Streptococcus, and Yersinia are examples of bacteria that enter using the zipper model. These bacteria express proteins on their surfaces that interact with cellular receptors, initiating signalling cascades that result in close apposition of the cellular membrane around the entering bacteria. Shigella and Salmonella are the examples of bacteria entering cells using the trigger model. These bacteria use type III secretion systems to inject protein effectors that interact with the actin cytoskeleton.

Interactions and regulation (reference wiring, genes placed by orthology)
- Key: -> activation, -| inhibition, => induced expression, =| repressed expression, --- binding, -+- dissociation, ..> indirect effect, -/- lost interaction, ... state change.
- cdc42 -> PFLUO_LOCUS3264
- PFLUO_LOCUS3264 -> PFLUO_LOCUS5458 group (PFLUO_LOCUS5458, PFLUO_LOCUS5197, PFLUO_LOCUS1780, PFLUO_LOCUS3289, PFLUO_LOCUS5766, PFLUO_LOCUS634)

Genes
- racA (300793440): Ras-related C3 botulinum toxin substrate 1 [K04392]
- cdc42 (300795694): cell division control protein 42 [K04393]
- rho1 (300787437): Ras homolog gene family, member A [K04513]
- PFLUO_LOCUS8059 (300794295): clathrin heavy chain [K04646]
- PFLUO_LOCUS1780 (300787320): actin related protein 2/3 complex, subunit 5 [K05754]
- PFLUO_LOCUS3289 (300788996): actin related protein 2/3 complex, subunit 4 [K05755]
- PFLUO_LOCUS5766 (300791747): actin related protein 2/3 complex, subunit 3 [K05756]
- PFLUO_LOCUS634 (300792385): actin related protein 2/3 complex, subunit 2 [K05758]
- PFLUO_LOCUS4213 (300790024): engulfment and cell motility protein 1 [K12366]
- PFLUO_LOCUS7620 (300793808): mitotic spindle assembly checkpoint protein MAD2B [K13728]
- aspD (300790046): septin 3/9/12 [K16938]
- PFLUO_LOCUS5458 (300791405): actin-related protein 2 [K17260]
- PFLUO_LOCUS5197 (300791115): actin-related protein 3 [K18584]
- PFLUO_LOCUS3264 (300788969): neural Wiskott-Aldrich syndrome protein [K23612]
